MapMan bin: Photosynthesis > photophosphorylation > photosystem II > photosynthetic acclimation > non-photochemical quenching (NPQ)
Species: Schrenkiella parvula
Database: MapMan bin assignment (PLAZA 5.0)
Identifier: 1.1.1.5.3
Parent bin: Photosynthesis > photophosphorylation > photosystem II > photosynthetic acclimation
Child terms with annotated genes: Photosynthesis > photophosphorylation > photosystem II > photosynthetic acclimation > non-photochemical quenching (NPQ) > qE/qZ-type quenching (5); Photosynthesis > photophosphorylation > photosystem II > photosynthetic acclimation > non-photochemical quenching (NPQ) > qH-type antenna quenching (4)

Photosynthesis > photophosphorylation > photosystem II > photosynthetic acclimation > non-photochemical quenching (NPQ) > qE/qZ-type quenching (5):
- Sp1g07210
- Sp1g33560
- Sp2g29640
- Sp7g28920
- SpUn0001_0400

Photosynthesis > photophosphorylation > photosystem II > photosynthetic acclimation > non-photochemical quenching (NPQ) > qH-type antenna quenching (4):
Sp2g06270, Sp5g14080, Sp7g29360, SpUn0103_0020
